Pentose and glucuronate interconversions - Brevundimonas vancanneytii
KEGG pathway bvy00040
Organism: Brevundimonas vancanneytii (Prokaryotes > Bacteria > Alphaproteobacteria > Brevundimonas)
Projected from a reference pathway through KEGG orthologs, so not all of it need apply to this organism.
Class: Metabolism > Carbohydrate metabolism

Reactions
* UDP-glucose <=> UDP-glucuronate. UDP-glucose + H2O + 2 NAD+ <=> UDP-glucuronate + 2 NADH + 2 H+ (R00286, EC 1.1.1.22). Catalysed by UDPglucose 6-dehydrogenase: tuaD (NCTC9239_02795).
* D-Glucose 1-phosphate => UDP-glucose. UTP + D-Glucose 1-phosphate <=> Diphosphate + UDP-glucose (R00289, EC 2.7.7.9). Catalysed by UTP--glucose-1-phosphate uridylyltransferase: gtaB (NCTC9239_03455).
* 2,5-Dioxopentanoate => 2-Oxoglutarate. 2,5-Dioxopentanoate + NAD+ + H2O <=> 2-Oxoglutarate + NADH + H+ (R11768, EC 1.2.1.-). Catalysed by alpha-ketoglutaric semialdehyde dehydrogenase: aldHT (NCTC9239_01936).
* D-Ribulose 5-phosphate <=> D-Xylulose 5-phosphate (R01529, EC 5.1.3.1). Catalysed by ribulose-phosphate 3-epimerase: rpe (NCTC9239_03407).
